Phytohormone action > abscisic acid > perception and signalling > signal transducer (KEG)
Avicennia marina, MapMan bin assignment (PLAZA 5.0)

Identifier: 11.1.2.4
Parent bin: Phytohormone action > abscisic acid > perception and signalling

Genes assigned to this bin (2):
- MSTRG.28033
- MSTRG.5071
